# RNA biosynthesis > transcriptional regulation > transcription factor (BSD)

Organism: Pisum sativum
Source: MapMan bin assignment (PLAZA 5.0)

Genes assigned to this bin (9):
- Psat3g066280
- Psat4g045720
- Psat5g037040
- Psat4g036600
- Psat2g088280
- Psat7g240240
- Psat2g098840
- Psat1g185240
- Psat6g170040

Identifier: 15.5.33
Parent bin: RNA biosynthesis > transcriptional regulation
